# Polyamine metabolism > cadaverine biosynthesis > lysine decarboxylase

Organism: Triticum aestivum
Source: MapMan bin assignment (PLAZA 5.0)

Genes assigned to this bin (3):
- LOC123087632 (arginine decarboxylase)
- LOC123114302 (arginine decarboxylase)
- TraesCS5D03G1166300

Identifier: 8.3.1
Parent bin: Polyamine metabolism > cadaverine biosynthesis
